MapMan bin: Protein modification > phosphorylation > TKL protein kinase superfamily > LRR-X protein kinase families > protein kinase (LRR-Xc)
Species: Vanilla planifolia
Database: MapMan bin assignment (PLAZA 5.0)
Identifier: 18.4.1.10.3
Parent bin: Protein modification > phosphorylation > TKL protein kinase superfamily > LRR-X protein kinase families

Genes assigned to this bin (1):
- HPP92_010138
